Pathway: Cobalamin transport and metabolism - Mycolicibacterium fallax
KEGG pathway mfx04980
Organism: Mycolicibacterium fallax (Prokaryotes > Bacteria > Actinomycetota > Mycolicibacterium)
The steps and any description are KEGG's general ones. This genome's genes are matched to them by orthology.
Class: Organismal Systems > Digestive system

Interactions and regulation (reference wiring, genes placed by orthology)
  Key: -> activation, -| inhibition, => induced expression, =| repressed expression, --- binding, -+- dissociation, ..> indirect effect, -/- lost interaction, ... state change.
  MFAL_00350 [MMAB] -> Cob(II)alamin (binding/association)
  Cobamide coenzyme -> mutA/MFAL_06650 [MUT]
  Cobamide coenzyme --- MFAL_06660 [MMAA]
  MFAL_06660 [MMAA] --- mutA/MFAL_06650 [MUT]

Genes
  MFAL_00350: cob(I)yrinic acid a,c-diamide adenosyltransferase [K00798; EC 2.5.1.17]
  MFAL_06660: putative kinase ArgK [K07588; EC 3.6.5.-]
  mutA (MFAL_06640): putative methylmalonyl-CoA mutase small subunit [K01847; EC 5.4.99.2]
  MFAL_06650: methylmalonyl-CoA mutase [K01847; EC 5.4.99.2]
  metH (MFAL_11950): methionine synthase [K00548; EC 2.1.1.13]
